Riboflavin biosynthesis in Bacillus fungorum

Class: Cofactor biosynthesis. Proteins placed by automatic annotation (unreviewed entries).

Sub-pathway: 2-hydroxy-3-oxobutyl phosphate from D-ribulose 5-phosphate
Step 1 of 1: 3,4-dihydroxy-2-butanone-4-phosphate synthase (EC 4.1.99.12); GTP cyclohydrolase II (EC 3.5.4.25). Genes: ribBA (CO726_01495, A0A2G6QJJ9)
  D-ribulose 5-phosphate = (2S)-2-hydroxy-3-oxobutyl phosphate + formate + H(+) [RHEA:18457]
  GTP + 4 H2O = 2,5-diamino-6-hydroxy-4-(5-phosphoribosylamino)-pyrimidine + formate + 2 phosphate + 3 H(+) [RHEA:23704]

Sub-pathway: 5-amino-6-(D-ribitylamino)uracil from GTP
Step 1 of 4: GTP cyclohydrolase II (EC 3.5.4.25). Genes: CO726_17710 (A0A2G6QB12)
  GTP + 4 H2O = 2,5-diamino-6-hydroxy-4-(5-phosphoribosylamino)-pyrimidine + formate + 2 phosphate + 3 H(+) [RHEA:23704]
Step 2 of 4: diaminohydroxyphosphoribosylaminopyrimidine deaminase (EC 3.5.4.26); 5-amino-6-(5-phosphoribosylamino)uracil reductase (EC 1.1.1.193). Genes: ribD (CO726_17715, A0A2G6QB44), ribD (CO726_01505, A0A2G6QKP2)
  2,5-diamino-6-hydroxy-4-(5-phosphoribosylamino)-pyrimidine + H2O + H(+) = 5-amino-6-(5-phospho-D-ribosylamino)uracil + NH4(+) [RHEA:21868]
  5-amino-6-(5-phospho-D-ribitylamino)uracil + NADP(+) = 5-amino-6-(5-phospho-D-ribosylamino)uracil + NADPH + H(+) [RHEA:17845]

Sub-pathway: riboflavin from 2-hydroxy-3-oxobutyl phosphate and 5-amino-6-(D-ribitylamino)uracil
Step 1 of 2: 6,7-dimethyl-8-ribityllumazine synthase (EC 2.5.1.78). Genes: ribH (CO726_01490, A0A2G6QJH8)
  (2S)-2-hydroxy-3-oxobutyl phosphate + 5-amino-6-(D-ribitylamino)uracil = 6,7-dimethyl-8-(1-D-ribityl)lumazine + phosphate + 2 H2O + H(+) [RHEA:26152]
